N(7)-methylguanine-tRNA biosynthesis in Flavobacterium swingsii

Class: tRNA modification. Proteins placed by automatic annotation (unreviewed entries).

Member: tRNA (guanine(46)-N(7))-methyltransferase (EC 2.1.1.33). Genes: trmB (SAMN05660845_1805, A0A1I0YKW8)
  guanosine(46) in tRNA + S-adenosyl-L-methionine = N(7)-methylguanosine(46) in tRNA + S-adenosyl-L-homocysteine [RHEA:42708]
